TCA cycle in Microvirgula aerodenitrificans BE2.4

Genome GCF_003051865.1 (Betaproteobacteria); 13 of 16 orthologous groups present.

- GltA, Citrate synthase (COG0372; EC 2.3.3.16): DAI18_RS02695 (WP_028500675.1, 429 aa), DAI18_RS13785 (WP_028498865.1, 382 aa)
- AcnA, Aconitase A (COG1048; EC 4.2.1.3): DAI18_RS14990 (WP_028499114.1, 899 aa)
- AcnB, Aconitase B (COG1049; EC 4.2.1.3): DAI18_RS15000 (WP_028499116.1, 861 aa)
- Icd, Isocitrate dehydrogenase (COG0538; EC 1.1.1.42): DAI18_RS04530 (WP_028498114.1, 414 aa)
- LeuB, Isocitrate dehydrogenase (COG0473; EC 1.1.1.42): DAI18_RS01190 (WP_028499899.1, 335 aa), DAI18_RS13590 (WP_199489892.1, 354 aa)
- SucA, 2-oxoglutarate dehydrogenase complex, dehydrogenase (E1) component (COG0567; EC 1.2.4.2): DAI18_RS02690 (WP_028500674.1, 940 aa)
- SucD, Succinyl-CoA synthetase, alpha subunit (COG0074; EC 6.2.1.5): DAI18_RS02665 (WP_028500669.1, 294 aa)
- SucC, Succinyl-CoA synthetase, beta subunit (COG0045; EC 6.2.1.5): DAI18_RS02670 (WP_028500670.1, 389 aa)
- SdhA, Succinate dehydrogenase, flavoprotein subunit (COG1053; EC 1.3.5.1): DAI18_RS02710 (WP_028500678.1, 588 aa), DAI18_RS16030 (WP_107889915.1, 643 aa)
- SdhB/FrdB, Succinate dehydrogenase, Fe-S protein subunit (COG0479; EC 1.3.5.1): DAI18_RS02705 (WP_028500677.1, 234 aa), DAI18_RS16035 (WP_028499709.1, 248 aa)
- FumC, Fumarase hydratase, class II (COG0114; EC 4.2.1.2): DAI18_RS02025 (WP_107888641.1, 460 aa)
- Mdh, Malate dehydrogenase (COG0039; EC 1.1.1.37): DAI18_RS02730 (WP_028500682.1, 325 aa)
- AllD, Malate dehydrogenase (COG2055; EC 1.1.1.37): DAI18_RS01965 (WP_107888636.1, 350 aa)
Not found in this genome: IcdM (COG2838), TtdA (COG1951), FumA (COG1838)
